IMP biosynthesis via salvage pathway in Sinorhizobium glycinis

Class: Purine metabolism. Proteins placed by automatic annotation (unreviewed entries).

Sub-pathway: IMP from hypoxanthine
Step 1 of 1: hypoxanthine phosphoribosyltransferase (EC 2.4.2.8). Genes: AU381_08830 (A0A178Y7T3)
  IMP + diphosphate = hypoxanthine + 5-phospho-alpha-D-ribose 1-diphosphate [RHEA:17973]
  GMP + diphosphate = guanine + 5-phospho-alpha-D-ribose 1-diphosphate [RHEA:25424]
